DUMP biosynthesis in Streptomyces dysideae

Class: Pyrimidine metabolism. Proteins placed by automatic annotation (unreviewed entries).

Sub-pathway: dUMP from dCTP
Step 1 of 1: dCTP deaminase (dUMP-forming) (EC 3.5.4.30). Genes: dcd (AQJ91_41625, A0A117RXT0)
  dCTP + 2 H2O = dUMP + NH4(+) + diphosphate [RHEA:19205]

Sub-pathway: dUMP from dCTP (dUTP route)
Step 2 of 2: dUTP diphosphatase (EC 3.6.1.23). Genes: dut (AQJ91_30070, A0A101UVH9)
  dUTP + H2O = dUMP + diphosphate + H(+) [RHEA:10248]
